MapMan bin: RNA biosynthesis > RNA polymerase II-dependent transcription > transcription initiation > TFIIh basal transcription factor complex > core module > component TFB5
Species: Capsicum annuum
Database: MapMan bin assignment (PLAZA 5.0)
Identifier: 15.3.3.5.1.7
Parent bin: RNA biosynthesis > RNA polymerase II-dependent transcription > transcription initiation > TFIIh basal transcription factor complex > core module

Genes assigned to this bin (1):
- CAN.G630.56
